Organism: Rhodosalinus sediminis. Proteins placed by automatic annotation (unreviewed entries).

Sub-pathway: GDP-L-fucose from GDP-alpha-D-mannose
Step 2 of 2: GDP-L-fucose synthase (EC 1.1.1.271). Genes: fcl (DRV84_09925, A0A3D9BSL9)
  GDP-beta-L-fucose + NADP(+) = GDP-4-dehydro-alpha-D-rhamnose + NADPH + H(+) [RHEA:18885]

Pathway: GDP-L-fucose biosynthesis via de novo pathway (nucleotide-sugar biosynthesis) in Rhodosalinus sediminis.
